spermidine biosynthesis I

Organism: Brachypodium distachyon
Source: BrachypodiumCyc table of 20230103 (computationally predicted pathway/genome database)

Steps:
1. S-adenosyl-L-methionine + H+ => S-adenosyl 3-(methylsulfanyl)propylamine + CO2 (EC 4.1.1.50; SAMDECARB-RXN)
   enzyme: S-adenosylmethionine decarboxylase, encoded by Bradi3g48490, Bradi4g30637, Bradi5g14640
2. putrescine + S-adenosyl 3-(methylsulfanyl)propylamine => H+ + spermidine + S-methyl-5'-thioadenosine (EC 2.5.1.16; SPERMIDINESYN-RXN)
   enzyme: spermidine synthase, encoded by Bradi1g52557, Bradi1g76787, Bradi3g09540, Bradi3g11150

Genes (7): Bradi3g48490, Bradi4g30637, Bradi5g14640, Bradi1g52557, Bradi1g76787, Bradi3g09540, Bradi3g11150

Identifier: BSUBPOLYAMSYN-PWY
Synonyms: arginine degradation to spermidine; spermidine biosynthesis
Pathway class: Spermidine Biosynthesis
Part of: superpathway of polyamine biosynthesis II; L-methionine salvage cycle I (bacteria and plants)
Linked pathways: putrescine -> putrescine biosynthesis I -> putrescine biosynthesis III; S-adenosyl-L-methionine -> S-adenosyl-L-methionine biosynthesis
Evidence in the reference record: experimental

Summary (from the reference record of this pathway):
General Information: The polyamines (the most common of which are putrescine, spermidine and spermine) are a group of positively charged organic polycations that are involved in many biological processes, including binding to nucleic acids, stabilizing membranes, and stimulating several enzymes. In plants, polyamines have been involved in senescence and morphogenesis [PMID 11537482]. Their specific molecular functions in vivo are however not yet fully understood. putrescine and spermidine are found in all life forms, and spermine is found mostly in eukaryotes. spermidine is formed by the addition of a propylamine moiety to putrescine, catalyzed by an aminopropyltransferase termed spermidine synthase. The propylamine group is transferred from S-adenosyl 3-(methylthio)propylamine, which is produced by the action of the pyruvoyl-containing enzyme adenosylmethionine decarboxylase. The other product of the aminopropyltransferase reaction is S-methyl-5'-thioadenosine (MTA), which is recycled back to L-methionine.
